Methionine and cysteine metabolism in Eggerthella lenta A2
Subsystem of AGORA2 Eggerthella lenta A2, a genome-scale metabolic model of Eggerthella lenta A2, version 2.01. It holds 14 reactions and 32 genes.

- S-Adenosyl-L-homocysteine + H2O <-> Adenosine + L-homocysteine in the cytosol. Adenosylhomocysteinase (EC 3.3.1.1), encoded by Eggerthella_lenta_A2.CDS.3151 or Eggerthella_lenta_A2.CDS.1117 or Eggerthella_lenta_A2.CDS.3151_CDS or Eggerthella_lenta_A2.CDS.1877 or Eggerthella_lenta_A2.CDS.1877_CDS or Eggerthella_lenta_A2.CDS.1117_CDS.
- O-Acetyl-L-homoserine + Reduced thioredoxin + thiosulfate(2-) <-> Acetate + H+ + L-homocysteine + Sulfite + Oxidized thioredoxin in the cytosol. O-Acetyl-L-homoserine acetate-lyase (EC 2.5.1.49), encoded by Eggerthella_lenta_A2.CDS.373 or Eggerthella_lenta_A2.CDS.373_CDS.
- O-Acetyl-L-serine + Reduced thioredoxin + thiosulfate(2-) <-> Acetate + L-cysteine + H+ + Sulfite + Oxidized thioredoxin in the cytosol. cysteine synthase (Thiosulfate) (EC 2.5.1.47), encoded by Eggerthella_lenta_A2.CDS.3152 or Eggerthella_lenta_A2.CDS.3152_CDS or Eggerthella_lenta_A2.CDS.2453_CDS or Eggerthella_lenta_A2.CDS.2453.
- 3-Sulfolactate <-> H+ + Pyruvate + Sulfite in the cytosol. 3-sulfolactate bisulfite-lyase, encoded by Eggerthella_lenta_A2.CDS.2296_CDS or Eggerthella_lenta_A2.CDS.2296.
- Acetyl-CoA + L-homoserine <-> O-Acetyl-L-homoserine + CoA in the cytosol. homoserine O-trans-acetylase (EC 2.3.1.31), encoded by Eggerthella_lenta_A2.CDS.101_CDS or Eggerthella_lenta_A2.CDS.2517_CDS or Eggerthella_lenta_A2.CDS.101 or Eggerthella_lenta_A2.CDS.2517.
- O-Acetyl-L-homoserine + Hydrogen sulfide -> Acetate + H+ + L-homocysteine in the cytosol. O-acetylhomoserine (thiol)-lyase (EC 2.5.1.49), encoded by Eggerthella_lenta_A2.CDS.373 or Eggerthella_lenta_A2.CDS.373_CDS.
- L-homoserine + Succinyl-CoA -> CoA + O-Succinyl-L-homoserine in the cytosol. homoserine O-succinyltransferase (EC 2.3.1.46), encoded by Eggerthella_lenta_A2.CDS.371 or Eggerthella_lenta_A2.CDS.371_CDS.
- Hydrogen sulfide + O-Succinyl-L-homoserine -> H+ + L-homocysteine + Succinate in the cytosol. O-succinylhomoserine lyase (H2S), irreversible (EC 4.2.99.9), encoded by Eggerthella_lenta_A2.CDS.373_CDS or Eggerthella_lenta_A2.CDS.373.
- 3-Mercaptolactate + NAD+ <-> H+ + 3-mercaptopyruvate + NADH in the cytosol. 3-Mercaptolactate:NAD+ Oxidoreductase (EC 1.1.1.27), encoded by Eggerthella_lenta_A2.CDS.2425 or Eggerthella_lenta_A2.CDS.2425_CDS.
- ATP + H2O + L-methionine -> S-Adenosyl-L-methionine + phosphate + Diphosphate in the cytosol. Methionine Adenosyltransferase (EC 2.5.1.6), encoded by Eggerthella_lenta_A2.CDS.1227_CDS or Eggerthella_lenta_A2.CDS.3153 or Eggerthella_lenta_A2.CDS.1227 or Eggerthella_lenta_A2.CDS.3153_CDS.
- 3 S-Adenosyl-L-methionine <-> 3 5-Methylthioadenosine + 4 H+ + Nicotianamine in the cytosol. S-adenosyl-L-methionine:S-adenosyl-L-methionine 3-amino-3-carboxypropyltransferase, encoded by Eggerthella_lenta_A2.CDS.2453 or Eggerthella_lenta_A2.CDS.3152_CDS or Eggerthella_lenta_A2.CDS.3152 or Eggerthella_lenta_A2.CDS.2453_CDS.
- Acetyl-CoA + L-serine -> O-Acetyl-L-serine + CoA in the cytosol. Serine acetyltransferase (EC 2.3.1.30), encoded by Eggerthella_lenta_A2.CDS.2317 or Eggerthella_lenta_A2.CDS.2317_CDS or Eggerthella_lenta_A2.CDS.2608_CDS or Eggerthella_lenta_A2.CDS.2608.
- O-Acetyl-L-serine + Hydrogen sulfide -> Acetate + L-cysteine + H+ in the cytosol. cysteine synthase (EC 2.5.1.47), encoded by Eggerthella_lenta_A2.CDS.2453 or Eggerthella_lenta_A2.CDS.3152 or Eggerthella_lenta_A2.CDS.3152_CDS or Eggerthella_lenta_A2.CDS.2453_CDS.
- L-serine -> Ammonium + Pyruvate in the cytosol. L-Serine Ammonia-Lyase Ec:4.3.1.17, encoded by (Eggerthella_lenta_A2.CDS.2371 or Eggerthella_lenta_A2.CDS.2371_CDS) and unknown gene.

Genes: Eggerthella_lenta_A2.CDS.3151, Eggerthella_lenta_A2.CDS.1117, Eggerthella_lenta_A2.CDS.3151_CDS, Eggerthella_lenta_A2.CDS.1877, Eggerthella_lenta_A2.CDS.1877_CDS, Eggerthella_lenta_A2.CDS.1117_CDS, Eggerthella_lenta_A2.CDS.373, Eggerthella_lenta_A2.CDS.373_CDS, Eggerthella_lenta_A2.CDS.2453, Eggerthella_lenta_A2.CDS.3152_CDS, Eggerthella_lenta_A2.CDS.3152, Eggerthella_lenta_A2.CDS.2453_CDS, Eggerthella_lenta_A2.CDS.101_CDS, Eggerthella_lenta_A2.CDS.2517_CDS, Eggerthella_lenta_A2.CDS.101, Eggerthella_lenta_A2.CDS.2517, Eggerthella_lenta_A2.CDS.371, Eggerthella_lenta_A2.CDS.371_CDS, Eggerthella_lenta_A2.CDS.2425, Eggerthella_lenta_A2.CDS.2425_CDS, Eggerthella_lenta_A2.CDS.1227_CDS, Eggerthella_lenta_A2.CDS.3153, Eggerthella_lenta_A2.CDS.1227, Eggerthella_lenta_A2.CDS.3153_CDS, Eggerthella_lenta_A2.CDS.2317, Eggerthella_lenta_A2.CDS.2317_CDS, Eggerthella_lenta_A2.CDS.2608_CDS, Eggerthella_lenta_A2.CDS.2608, Eggerthella_lenta_A2.CDS.2296_CDS, Eggerthella_lenta_A2.CDS.2296, Eggerthella_lenta_A2.CDS.2371, Eggerthella_lenta_A2.CDS.2371_CDS